A KEGG organism pathway
Organism: Deinococcus ficus (Prokaryotes > Bacteria > Deinococcota > Deinococcus)
Derived from the reference map by orthology, which does not show that the pathway is active here.

Reactions
2-Chloro-5-methylmaleylacetate => 5-Methylmaleylacetate. 2-Chloro-5-methylmaleylacetate + NADH + H+ <=> 5-Methylmaleylacetate + NAD+ + Hydrochloric acid (R09223, EC 1.3.1.32). Catalysed by maleylacetate reductase: DFI_13885.
5-Methylmaleylacetate => 2-Methyl-3-oxoadipate. 5-Methylmaleylacetate + NADH + H+ <=> 2-Methyl-3-oxoadipate + NAD+ (R09224, EC 1.3.1.32). Catalysed by maleylacetate reductase: DFI_13885.

This pathway is Toluene degradation - Deinococcus ficus.
KEGG pathway dfc00623
Class: Metabolism > Xenobiotics biodegradation and metabolism
